Exchange/demand reaction in Ethanoligenens harbinense YUAN 3
Subsystem of AGORA2 Ethanoligenens harbinense YUAN 3, a genome-scale metabolic model of Ethanoligenens harbinense YUAN 3, version 2.01. It holds 108 reactions and 114 genes.

1. Demand for ATP, Cytosolic (DM_atp_c_)
   ATP + Water -> ADP + proton + hydrogenphosphate  (cytosol)

2. DNA replication (dreplication)
   -> DNA replication  (cytosol)
   Genes: ETHHA_RS05285 and ETHHA_RS00015 and unknown gene and ETHHA_RS05780 and ETHHA_RS10480 and (ETHHA_RS09555 or ETHHA_RS05375) and (ETHHA_RS01655 or ETHHA_RS03510) and unknown gene and ETHHA_RS10665 and ETHHA_RS10960 and ETHHA_RS00855 and (ETHHA_RS12275 or ETHHA_RS12670) and ETHHA_RS01620 and (ETHHA_RS00380 or ETHHA_RS02675) and ETHHA_RS11495 and unknown gene and ETHHA_RS01790 and ETHHA_RS10660 and (ETHHA_RS11500 or ETHHA_RS00040) and ETHHA_RS10615 and (ETHHA_RS06800 or ETHHA_RS08150) and ETHHA_RS00020 and ETHHA_RS00045

3. Protein biosynthesis (pbiosynthesis)
   -> Protein biosynthesis  (cytosol)
   Genes: ETHHA_RS02290 and ETHHA_RS01910 and ETHHA_RS08195 and ETHHA_RS01240 and unknown genes and ETHHA_RS02040 and ETHHA_RS01605 and ETHHA_RS01920 and ETHHA_RS01985 and (ETHHA_RS05585 or ETHHA_RS01490) and ETHHA_RS01935 and ETHHA_RS05355 and ETHHA_RS01930 and ETHHA_RS13115 and ETHHA_RS01495 and ETHHA_RS01900 and ETHHA_RS13315 and ETHHA_RS12665 and ETHHA_RS01955 and ETHHA_RS01960 and ETHHA_RS02015 and ETHHA_RS02025 and ETHHA_RS00795 and ETHHA_RS02030 and ETHHA_RS03540 and ETHHA_RS09875 and ETHHA_RS08305 and ETHHA_RS11515 and ETHHA_RS01140 and ETHHA_RS01895 and ETHHA_RS08265 and ETHHA_RS13110 and ETHHA_RS09880 and ETHHA_RS10425 and ETHHA_RS01925 and ETHHA_RS06180 and unknown gene and ETHHA_RS10395 and ETHHA_RS05850 and ETHHA_RS13100 and (ETHHA_RS05590 or ETHHA_RS05300) and ETHHA_RS01950 and ETHHA_RS10420 and ETHHA_RS01735 and ETHHA_RS01965 and ETHHA_RS05445 and ETHHA_RS10605 and ETHHA_RS10415 and (ETHHA_RS05595 or ETHHA_RS05295) and ETHHA_RS01250 and ETHHA_RS03960 and ETHHA_RS05440 and ETHHA_RS11525 and (ETHHA_RS05600 or ETHHA_RS05290) and ETHHA_RS01695 and ETHHA_RS01890 and ETHHA_RS01940 and ETHHA_RS01975 and ETHHA_RS08300 and ETHHA_RS01905 and ETHHA_RS14090 and ETHHA_RS01970 and ETHHA_RS02020 and ETHHA_RS12675 and ETHHA_RS10380 and ETHHA_RS10500 and ETHHA_RS01915 and ETHHA_RS01945 and ETHHA_RS14145 and ETHHA_RS01600 and ETHHA_RS01980 and ETHHA_RS07505 and ETHHA_RS15125 and ETHHA_RS03890 and ETHHA_RS00960 and ETHHA_RS01885

4. RNA transcription (rtranscription)
   -> RNA transcription  (cytosol)
   Genes: ETHHA_RS05430 and unknown gene and ETHHA_RS02035 and unknown genes and ETHHA_RS02785 and ETHHA_RS14140 and ETHHA_RS01640 and ETHHA_RS11065 and ETHHA_RS14075 and ETHHA_RS05380 and ETHHA_RS05435 and ETHHA_RS10360

Boundary reactions, cytosol, leaves the system: 2-(Hydroxymethyl)phenol; 4-Hydroxy-benzyl alcohol; 5-deoxyribose; 5-Methylthio-D-ribose; Hydroquinone; Biotin; teichuronic acid (GlcA + GalNac, 45 repeating unit).

Boundary reactions, cytosol, both ways: 4,5-dihydroxy-2,3-pentanedione; Produced biomass; Peptidoglycan polymer (n-1 subunits).

Boundary reactions, extracellular space, both ways: 1,2-Diacyl-sn-glycerol (dioctadecanoyl, n-C18:0); meso-2,6-Diaminoheptanedioate; 5-Methylthioadenosine; Acetate; Acetaldehyde; N-acetyl-D-glucosamine; Adenosylcobalamin; L-alanine; L-arabinose; Arbutin; Arsenobetaine; L-aspartate; Biotin; calcium(2+); Cob(I)alamin; Cob(II)alamin; Cadmium; cellobiose; Choline; Choline sulfate; Chloride; Carbon dioxide; Co2+; L-Carnitine; cytosine; crotonobetaine; Cu2+; Dextrin; Gemcitabine; 2,2-Difluorodeoxyuridine; Ethanol; Fe2+; Fe3+; Folate; Formate; D-Fructose; D-Galactose; galactitol; D-Glucosamine; gamma-butyrobetaine; D-glucose; L-glutamate; glycine betaine; Glycerol 3-phosphate; Reduced glutathione; proton; Hydrogen; Water; Hg2+; potassium; Lactulose; Lactose; L-leucine; Maltose; Maltohexaose; maltotriose; D-Mannose; mannotriose (beta-1,4); Melibiose; D-Methionine; L-methionine; L-methionine-R-sulfoxide; L-Methionine Sulfoxide; magnesium; Mn2+; D-Mannitol; Molybdate; Menaquinone 7; Sodium; Ammonium; O2; Lead; Protoheme; hydrogenphosphate; Diphosphate; L-proline; Putrescine; Raffinose; D-ribose; Riboflavin; Salicin; D-glucitol; L-serine; Siroheme; sulfate; Spermidine; Succinate; Sucrose; Thiamin; Thymidine; Trehalose; D-Turanose; aldehydo-D-xylose; Zinc.

Genes: ETHHA_RS05285, ETHHA_RS00015, ETHHA_RS05780, ETHHA_RS10480, ETHHA_RS09555, ETHHA_RS05375, ETHHA_RS01655, ETHHA_RS03510, ETHHA_RS10665, ETHHA_RS10960, ETHHA_RS00855, ETHHA_RS12275, ETHHA_RS12670, ETHHA_RS01620, ETHHA_RS00380, ETHHA_RS02675, ETHHA_RS11495, ETHHA_RS01790, ETHHA_RS10660, ETHHA_RS11500, ETHHA_RS00040, ETHHA_RS10615, ETHHA_RS06800, ETHHA_RS08150, ETHHA_RS00020, ETHHA_RS00045, ETHHA_RS02290, ETHHA_RS01910, ETHHA_RS08195, ETHHA_RS01240, ETHHA_RS02040, ETHHA_RS01605, ETHHA_RS01920, ETHHA_RS01985, ETHHA_RS05585, ETHHA_RS01490, ETHHA_RS01935, ETHHA_RS05355, ETHHA_RS01930, ETHHA_RS13115, ETHHA_RS01495, ETHHA_RS01900, ETHHA_RS13315, ETHHA_RS12665, ETHHA_RS01955, ETHHA_RS01960, ETHHA_RS02015, ETHHA_RS02025, ETHHA_RS00795, ETHHA_RS02030, ETHHA_RS03540, ETHHA_RS09875, ETHHA_RS08305, ETHHA_RS11515, ETHHA_RS01140, ETHHA_RS01895, ETHHA_RS08265, ETHHA_RS13110, ETHHA_RS09880, ETHHA_RS10425, ETHHA_RS01925, ETHHA_RS06180, ETHHA_RS10395, ETHHA_RS05850, ETHHA_RS13100, ETHHA_RS05590, ETHHA_RS05300, ETHHA_RS01950, ETHHA_RS10420, ETHHA_RS01735, ETHHA_RS01965, ETHHA_RS05445, ETHHA_RS10605, ETHHA_RS10415, ETHHA_RS05595, ETHHA_RS05295, ETHHA_RS01250, ETHHA_RS03960, ETHHA_RS05440, ETHHA_RS11525, ETHHA_RS05600, ETHHA_RS05290, ETHHA_RS01695, ETHHA_RS01890, ETHHA_RS01940, ETHHA_RS01975, ETHHA_RS08300, ETHHA_RS01905, ETHHA_RS14090, ETHHA_RS01970, ETHHA_RS02020, ETHHA_RS12675, ETHHA_RS10380, ETHHA_RS10500, ETHHA_RS01915, ETHHA_RS01945, ETHHA_RS14145, ETHHA_RS01600, ETHHA_RS01980, ETHHA_RS07505, ETHHA_RS15125, ETHHA_RS03890, ETHHA_RS00960, ETHHA_RS01885, ETHHA_RS05430, ETHHA_RS02035, ETHHA_RS02785, ETHHA_RS14140, ETHHA_RS01640, ETHHA_RS11065, ETHHA_RS14075, ETHHA_RS05380, ETHHA_RS05435, ETHHA_RS10360